Organism: Aquisalimonas asiatica. Proteins placed by automatic annotation (unreviewed entries).

Sub-pathway: ADP-L-glycero-beta-D-manno-heptose from D-glycero-beta-D-manno-heptose 7-phosphate
Step 3 of 4: D-glycero-beta-D-manno-heptose 1-phosphate adenylyltransferase (EC 2.7.7.70); D-glycero-beta-D-manno-heptose-7-phosphate kinase (EC 2.7.1.167). Genes: hldE (SAMN04488052_11269, A0A1H8VHB8)
  D-glycero-beta-D-manno-heptose 1-phosphate + ATP + H(+) = ADP-D-glycero-beta-D-manno-heptose + diphosphate [RHEA:27465]
  D-glycero-beta-D-manno-heptose 7-phosphate + ATP = D-glycero-beta-D-manno-heptose 1,7-bisphosphate + ADP + H(+) [RHEA:27473]

Pathway: ADP-L-glycero-beta-D-manno-heptose biosynthesis (nucleotide-sugar biosynthesis) in Aquisalimonas asiatica.
